Regulon: LOC105164353 targets
Species: Sesamum indicum
Database: PlantRegMap
Product: myb-like transcription factor family protein
Method: promoter scan with the factor's binding motif, no further support

Genes with the motif in their promoter (332):
LOC105155209, LOC105155393, LOC105155449, LOC105155511, LOC105155589, LOC105155611, LOC105155652, LOC105155664, LOC105155740, LOC105155836, LOC105155949, LOC105155974, LOC105156146, LOC105156206, LOC105156227, LOC105156237, LOC105156248, LOC105156407, LOC105156423, LOC105156618, LOC105156854, LOC105156921, LOC105156999, LOC105157068, LOC105157117,
LOC105157139, LOC105157464, LOC105157572, LOC105157594, LOC105157617, LOC105157992, LOC105158104, LOC105158107, LOC105158135, LOC105158365, LOC105158535, LOC105158553, LOC105158558, LOC105158631, LOC105158676, LOC105158783, LOC105158808, LOC105158900, LOC105159028, LOC105159138, LOC105159242, LOC105159264, LOC105159338, LOC105159528, LOC105159536,
LOC105159635, LOC105159767, LOC105159793, LOC105159977, LOC105160053, LOC105160071, LOC105160128, LOC105160252, LOC105160425, LOC105160569, LOC105160640, LOC105160946, LOC105160995, LOC105161031, LOC105161042, LOC105161163, LOC105161190, LOC105161272, LOC105161290, LOC105161381, LOC105161590, LOC105161598, LOC105161599, LOC105161689, LOC105161690,
LOC105161872, LOC105162029, LOC105162115, LOC105162273, LOC105162289, LOC105162346, LOC105162350, LOC105162354, LOC105162496, LOC105162497, LOC105162804, LOC105162860, LOC105162884, LOC105163054, LOC105163178, LOC105163275, LOC105163302, LOC105163556, LOC105163577, LOC105163649, LOC105163747, LOC105163760, LOC105163852, LOC105163881, LOC105163945,
LOC105164039, LOC105164047, LOC105164092, LOC105164239, LOC105164391, LOC105164409, LOC105164625, LOC105164626, LOC105164636, LOC105164682, LOC105164757, LOC105164854, LOC105164867, LOC105164923, LOC105164961, LOC105165080, LOC105165124, LOC105165230, LOC105165242, LOC105165263, LOC105165264, LOC105165431, LOC105165552, LOC105165654, LOC105165695,
LOC105165756, LOC105165896, LOC105165958, LOC105166031, LOC105166153, LOC105166211, LOC105166233, LOC105166251, LOC105166305, LOC105166390, LOC105166406, LOC105166420, LOC105166568, LOC105166644, LOC105166683, LOC105166697, LOC105166786, LOC105166803, LOC105166962, LOC105167061, LOC105167109, LOC105167183, LOC105167242, LOC105167282, LOC105167348,
LOC105167523, LOC105167580, LOC105167669, LOC105167863, LOC105167926, LOC105167951, LOC105168032, LOC105168100, LOC105168131, LOC105168338, LOC105168351, LOC105168532, LOC105168622, LOC105168703, LOC105168765, LOC105168782, LOC105169043, LOC105169113, LOC105169155, LOC105169242, LOC105169342, LOC105169458, LOC105169479, LOC105169531, LOC105169547,
LOC105169591, LOC105169650, LOC105169695, LOC105169804, LOC105169827, LOC105169842, LOC105169871, LOC105169903, LOC105170122, LOC105170167, LOC105170296, LOC105170378, LOC105170474, LOC105170544, LOC105170555, LOC105170620, LOC105170621, LOC105170682, LOC105170692, LOC105170718, LOC105170846, LOC105170986, LOC105171235, LOC105171295, LOC105171358,
LOC105171463, LOC105172015, LOC105172064, LOC105172133, LOC105172207, LOC105172323, LOC105172324, LOC105172411, LOC105172534, LOC105172559, LOC105172593, LOC105172782, LOC105172794, LOC105172859, LOC105173006, LOC105173289, LOC105173309, LOC105173318, LOC105173343, LOC105173473, LOC105173497, LOC105173523, LOC105173555, LOC105173583, LOC105173635,
LOC105173805, LOC105174039, LOC105174182, LOC105174186, LOC105174459, LOC105174470, LOC105174546, LOC105174600, LOC105174752, LOC105174880, LOC105174938, LOC105175034, LOC105175067, LOC105175162, LOC105175355, LOC105175356, LOC105175364, LOC105175420, LOC105175482, LOC105175512, LOC105175527, LOC105175539, LOC105175560, LOC105175613, LOC105175614,
LOC105175776, LOC105175819, LOC105175858, LOC105175992, LOC105176087, LOC105176111, LOC105176201, LOC105176216, LOC105176240, LOC105176391, LOC105176419, LOC105176492, LOC105176722, LOC105176802, LOC105176847, LOC105176913, LOC105176999, LOC105177022, LOC105177026, LOC105177146, LOC105177176, LOC105177394, LOC105177764, LOC105177884, LOC105178167,
LOC105178307, LOC105178349, LOC105178355, LOC105178368, LOC105178507, LOC105178645, LOC105178918, LOC105179040, LOC105179126, LOC105179128, LOC105179152, LOC105179160, LOC105179163, LOC105179164, LOC105179167, LOC105179171, LOC105179173, LOC105179174, LOC105179183, LOC105179211, LOC105179310, LOC105179348, LOC105179427, LOC105179441, LOC105179442,
LOC105179498, LOC105179508, LOC105179715, LOC105179735, LOC105179790, LOC105179805, LOC105179836, LOC105179838, LOC105179860, LOC105179886, LOC105179891, LOC105180036, LOC105180048, LOC105180051, LOC105180052, LOC105180053, LOC105180086, LOC105180091, LOC105180137, LOC105180169, LOC105180177, LOC105180181, LOC105180201, LOC105180219, LOC105180256,
TRNAA-CGC, TRNAA-UGC, TRNAC-GCA, TRNAG-UCC, TRNAI-AAU, TRNAR-CCU, TRNAS-UGA
